Pathway: Phosphonate and phosphinate metabolism - Pseudomonas soli
KEGG pathway pmos00440
Organism: Pseudomonas soli (Prokaryotes > Bacteria > other Gammaproteobacteria > Pseudomonas)
Derived from the reference map by orthology, which does not show that the pathway is active here.
Only part of this genome's gene assignments is listed here.
Class: Metabolism > Metabolism of other amino acids

Reactions:
  Phosphoenolpyruvate <=> 3-Phosphonopyruvate (R00661, EC 5.4.2.9). Catalysed by phosphoenolpyruvate phosphomutase: O165_002420.
  Phosphonoacetaldehyde => Acetaldehyde. Phosphonoacetaldehyde + H2O <=> Acetaldehyde + Orthophosphate (R00747, EC 3.11.1.1). Catalysed by phosphonoacetaldehyde hydrolase: O165_014335.
